Fructose and mannose metabolism - Saccoglossus kowalevskii (acorn worm)
KEGG pathway sko00051
Organism: Saccoglossus kowalevskii (acorn worm) (Eukaryotes > Animals > other Deuterostomes > Hemichordates)
Derived from the reference map by orthology, which does not show that the pathway is active here.
Class: Metabolism > Carbohydrate metabolism

GDP-Man biosynthesis, Man => GDP-Man (module M01015, complete in this genome)
Step 1: D-Mannose => D-Mannose 6-phosphate. ATP + D-Mannose <=> ADP + D-Mannose 6-phosphate (R01326, EC 2.7.1.1). Catalysed by hexokinase: 100367443, 100376318, 102807062.
Step 2: D-Mannose 6-phosphate <=> D-Mannose 1-phosphate (R01818, EC 5.4.2.8). Catalysed by phosphomannomutase: 100376923.
Step 3: D-Mannose 1-phosphate => GDP-mannose. GTP + D-Mannose 1-phosphate <=> Diphosphate + GDP-mannose (R00885, EC 2.7.7.13). Catalysed by mannose-1-phosphate guanylyltransferase: 100368026, 100370382.

GDP-L-Fuc biosynthesis, GDP-Man => GDP-L-Fuc (module M01016, complete in this genome)
Step 1: GDP-mannose => GDP-4-dehydro-6-deoxy-D-mannose. GDP-mannose <=> GDP-4-dehydro-6-deoxy-D-mannose + H2O (R00888, EC 4.2.1.47). Catalysed by GDPmannose 4,6-dehydratase: 100377447.
Step 2: GDP-4-dehydro-6-deoxy-D-mannose => GDP-L-fucose. GDP-L-fucose + NADP+ <=> GDP-4-dehydro-6-deoxy-D-mannose + NADPH + H+ (R05692, EC 1.1.1.271). Catalysed by GDP-L-fucose synthase: 100377929.

Further reactions
- D-Fructose 6-phosphate <=> D-Mannose 6-phosphate. D-Mannose 6-phosphate <=> D-Fructose 6-phosphate (R00772, EC 5.3.1.8). Catalysed by mannose-6-phosphate isomerase: 100370281.
- D-Fructose => D-Fructose 6-phosphate. ATP + D-Fructose <=> ADP + D-Fructose 6-phosphate (R00760, EC 2.7.1.1). Catalysed by hexokinase: 100367443, 100376318, 102807062.
- D-Fructose 6-phosphate => D-Fructose 1,6-bisphosphate. ATP + D-Fructose 6-phosphate <=> ADP + D-Fructose 1,6-bisphosphate (R00756, EC 2.7.1.11). Catalysed by 6-phosphofructokinase 1: 100375042.
- D-Fructose 1,6-bisphosphate => D-Fructose 6-phosphate. D-Fructose 1,6-bisphosphate + H2O <=> D-Fructose 6-phosphate + Orthophosphate (R00762, EC 3.1.3.11). Catalysed by fructose-1,6-bisphosphatase I: 100374411.
- D-Fructose 1,6-bisphosphate <=> D-Glyceraldehyde 3-phosphate. D-Fructose 1,6-bisphosphate <=> Glycerone phosphate + D-Glyceraldehyde 3-phosphate (R01068, EC 4.1.2.13). Catalysed by fructose-bisphosphate aldolase, class I: 100303507.
- D-Glyceraldehyde 3-phosphate <=> Glycerone phosphate (R01015, EC 5.3.1.1). Catalysed by triosephosphate isomerase (TIM): tpi1 (100303510).
- beta-D-Fructose 2,6-bisphosphate => D-Fructose 6-phosphate. beta-D-Fructose 2,6-bisphosphate + H2O <=> D-Fructose 6-phosphate + Orthophosphate (R00763, EC 3.1.3.46). Catalysed by 6-phosphofructo-2-kinase / fructose-2,6-biphosphatase 3: 100371226; fructose-2,6-bisphosphatase: 102800499.
- D-Fructose => D-Fructose 1-phosphate. ATP + D-Fructose <=> ADP + D-Fructose 1-phosphate (R00866, EC 2.7.1.3). Catalysed by ketohexokinase: 100372840.
- D-Fructose 1-phosphate <=> Glycerone phosphate + D-Glyceraldehyde (R02568, EC 4.1.2.13). Catalysed by fructose-bisphosphate aldolase, class I: 100303507.
- D-Glyceraldehyde => D-Glyceraldehyde 3-phosphate. ATP + D-Glyceraldehyde <=> ADP + D-Glyceraldehyde 3-phosphate (R01059, EC 2.7.1.28). Catalysed by triose/dihydroxyacetone kinase / FAD-AMP lyase (cyclizing): 100371401.
- beta-D-Fructose 2,6-bisphosphate => beta-D-Fructose 6-phosphate. beta-D-Fructose 2,6-bisphosphate + H2O <=> beta-D-Fructose 6-phosphate + Orthophosphate (R02731, EC 3.1.3.46). Catalysed by 6-phosphofructo-2-kinase / fructose-2,6-biphosphatase 3: 100371226; fructose-2,6-bisphosphatase: 102800499.
- D-Sorbitol <=> D-Fructose. D-Sorbitol + NAD+ <=> D-Fructose + NADH + H+ (R00875, EC 1.1.1.14). Catalysed by L-iditol 2-dehydrogenase: 100370478, 100372778, 100372858, 100374094.
- L-Fucose => L-Fucose 1-phosphate. ATP + L-Fucose <=> ADP + L-Fucose 1-phosphate (R03161, EC 2.7.1.52). Catalysed by fucokinase: 102802389.
- L-Fucose 1-phosphate <=> GDP-L-fucose. GTP + L-Fucose 1-phosphate <=> Diphosphate + GDP-L-fucose (R01951, EC 2.7.7.30). Catalysed by fucose-1-phosphate guanylyltransferase: 100368882.
- L-Fuconate => 2-Dehydro-3-deoxy-L-fuconate. L-Fuconate <=> 2-Dehydro-3-deoxy-L-fuconate + H2O (R03688, EC 4.2.1.68). Catalysed by L-fuconate dehydratase: 100368468.

Modules complete in this genome
- GDP-L-Fuc biosynthesis, GDP-Man => GDP-L-Fuc (M01016)
- GDP-Man biosynthesis, Man => GDP-Man (M01015)
- GDP-Man biosynthesis, Fru-6P => GDP-Man (M01000)
